D-gluconate degradation in Cynoglossus semilaevis

Class: Carbohydrate acid metabolism. Proteins placed by automatic annotation (unreviewed entries).

Member: gluconokinase (EC 2.7.1.12). Genes: ENSCSEG00000012415.1 (A0A3P8W1C3)
  D-gluconate + ATP = 6-phospho-D-gluconate + ADP + H(+) [RHEA:19433]
